# Rnf138
Organism: Rattus norvegicus (translated from human by orthology)
Evidence: text mining, prediction, high-throughput screens or automatic expansion of pathway diagrams; not curated as such by hand
Identifier: A0A8I6ABB7

Text-mined or predicted regulation:
Transcription factors without a cited paper, each regulates transcription of Rnf138: A0A8I5ZMQ8, E2f4, Egr1, Foxa1, Foxp1, Hnf4a, Mitf, Tfap2c [PAZAR, DoRothEA confidence D]; Ets1 [ARACNe-GTEx, PAZAR, DoRothEA confidence D]; Zfx, Zzz3 [ReMap, DoRothEA confidence D]